# Cationic antimicrobial peptide (CAMP) resistance - Serratia surfactantfaciens
KEGG pathway ssur01503
Organism: Serratia surfactantfaciens (Prokaryotes > Bacteria > Enterobacteria > Serratia)
The steps and any description are KEGG's general ones. This genome's genes are matched to them by orthology.
Only part of this genome's gene assignments is listed here.
Class: Human Diseases > Drug resistance: antimicrobial

Cationic antimicrobial peptides (CAMPs) play an important role in host defense against microbial infection and are key components of the innate immune response. These are found among all classes of life ranging from prokaryotes to humans. In addition to the natural peptides, thousands of synthetic variants have been produced. CAMPs weaken the integrity of the bacterial inner and outer membranes and subsequently kill bacterial cells. On the other hand, bacteria have developed a number of mechanisms against CAMPs. These resistance mechanisms include decreased affinity to CAMPs by substitution of anionic cell surface constituents with cationic molecules; biosynthesis and crosslinking of cell envelope components; external trapping mechanisms that bind or neutralize the CAMPs by direct secretion of proteins, or the release of CAMPs binding molecules from the host cell surface; membrane efflux pumps; and production of peptidases.

Interactions and regulation (reference wiring, genes placed by orthology):
  C18G peptide activates ATE40_006740 [phoQ].
  ATE40_006740 [phoQ] activates ATE40_006745 [phoP].
  ATE40_006745 [phoP] induces expression of ATE40_007620 [arnB] and ATE40_007650 [arnF].
  ATE40_007055 [prtC] inhibits LL-37.
  ATE40_022785 [basS] activates ATE40_022790 [basR].
  ATE40_022790 [basR] induces expression of ATE40_007620 [arnB] and ATE40_007650 [arnF].
  ATE40_020310 [cpxA] activates ATE40_020305 [cpxR].
  ATE40_020305 [cpxR] induces expression of amiC/ATE40_012725 [amiABC] and ATE40_000505 [degP].
  ATE40_002030 [acrB] binds ATE40_017725 [tolC].
  ATE40_016155 [lpxA] activates KDO2-lipid A.

Genes:
  ATE40_016155: acyl-[acyl-carrier-protein]--UDP-N-acetylglucosamine O-acyltransferase [K00677; EC 2.3.1.129]
  ATE40_007055: serine 3-dehydrogenase [K01406; EC 3.4.24.40]
  ATE40_012725: N-acetylmuramoyl-L-alanine amidase [K01448; EC 3.5.1.28]
  amiC (ATE40_016365): N-acetylmuramoyl-L-alanine amidase [K01448; EC 3.5.1.28]
  ATE40_000505: serine endoprotease [K04771; EC 3.4.21.107]
  ATE40_006740: sensor protein PhoQ [K07637; EC 2.7.13.3]
  ATE40_020310: two-component system sensor histidine kinase CpxA [K07640; EC 2.7.13.3]
  ATE40_022785: two-component system sensor histidine kinase BasS [K07643; EC 2.7.13.3]
  ATE40_006745: DNA-binding response regulator [K07660]
  ATE40_020305: DNA-binding response regulator [K07662]
  ATE40_022790: two-component system response regulator BasR [K07771]
  ATE40_007620: UDP-4-amino-4-deoxy-L-arabinose--oxoglutarate aminotransferase [K07806; EC 2.6.1.87]
  ATE40_017725: outer membrane channel protein TolC [K12340]
  ATE40_007650: 4-amino-4-deoxy-L-arabinose-phospho-UDP flippase [K12963]
  ATE40_002030: aminoglycoside/multidrug transporter permease [K18138]

Related pathways:
  Amino sugar and nucleotide sugar metabolism; Lipopolysaccharide biosynthesis; Two-component system
